D-myo-inositol (1,4,5)-trisphosphate degradation in Corynebacterium pseudopelargi
Subsystem of Corynebacterium-Pseudopelargi (paromita98/RECONSTRUCTION-OF-GENOME-SCALE-METABOLIC-MODEL), a genome-scale metabolic model of Corynebacterium pseudopelargi. It holds 7 reactions and 1 gene.

reaction | equation | compartment | EC | gene rule | PMID
rxn00881_c0: 1D-myo-Inositol 1-phosphate phosphohydrolase | H2O + Inositol 1-phosphate → Phosphate + L-Inositol | cytosol | 3.1.3.25 | - | -
rxn00882_c0: 1D-myo-Inositol 4-phosphate phosphohydrolase | H2O + Inositol 4-phosphate → Phosphate + L-Inositol | cytosol | 3.1.3.25 | - | -
rxn00883_c0: 1D-myo-Inositol 3-phosphate phosphohydrolase | H2O + Inositol 3-phosphate → Phosphate + L-Inositol | cytosol | 3.1.3.25 | - | -
rxn07243_c0: myo-inositol-phosphate phosphohydrolase | H2O + myo-Inositol phosphate → Phosphate + L-Inositol | cytosol | 3.1.3.25 | - | -
rxn21253_c0: RXN-10953 | H2O + L-myo-Inositol 5-phosphate → Phosphate + H+ + L-Inositol | cytosol | 3.1.3.25 | - | -
rxn21254_c0: RXN-10949 | H2O + (1R,2R,3R,4R,5R,6S)-2,3,4,5,6-pentahydroxycyclohexyl phosphate → Phosphate + L-Inositol | cytosol | 3.1.3.25 | - | -
rxn33927_c0: myo-Inositol Synthesis | H2O + D-glucose-6-phosphate → Phosphate + L-Inositol | cytosol | 5.5.1.4 | NZ_CP033898_1_2079958_2078885 | -